Organism: Cryobacterium psychrotolerans. Proteins placed by automatic annotation (unreviewed entries).

Sub-pathway: FMN from riboflavin (ATP route)
Step 1 of 1: riboflavin kinase (EC 2.7.1.26); FAD synthase (EC 2.7.7.2). Genes: SAMN05216282_102256 (A0A1G8YQZ2)
  riboflavin + ATP = FMN + ADP + H(+) [RHEA:14357]
  FMN + ATP + H(+) = FAD + diphosphate [RHEA:17237]

Pathway: FMN biosynthesis (cofactor biosynthesis) in Cryobacterium psychrotolerans.
